# RNA degradation - Streptomyces kanamyceticus
KEGG pathway ska03018
Organism: Streptomyces kanamyceticus (Prokaryotes > Bacteria > Actinomycetota > Streptomyces)
Projected from a reference pathway through KEGG orthologs, so not all of it need apply to this organism.
Class: Genetic Information Processing > Folding, sorting and degradation

The correct processing, quality control and turnover of cellular RNA molecules are critical to many aspects in the expression of genetic information. In eukaryotes, two major pathways of mRNA decay exist and both pathways are initiated by poly(A) shortening of the mRNA. In the 5' to 3' pathway, this is followed by decapping which then permits the 5' to 3' exonucleolytic degradation of transcripts. In the 3' to 5' pathway, the exosome, a large multisubunit complex, plays a key role. The exosome exists in archaeal cells, too. In bacteria, endoribonuclease E, a key enzyme involved in RNA decay and processing, organizes a protein complex called degradosome. RNase E or R interacts with the phosphate-dependent exoribonuclease polynucleotide phosphorylase, DEAD-box helicases, and additional factors in the RNA-degrading complex.

## Genes
- CP970_29010: ribonuclease E/G [K08300; EC 3.1.26.12]
- CP970_25900: phosphopyruvate hydratase [K01689; EC 4.2.1.11]
- CP970_11695: polyribonucleotide nucleotidyltransferase [K00962; EC 2.7.7.8]
- CP970_11240: RecQ family ATP-dependent DNA helicase [K03654; EC 5.6.2.4]
- recQ (CP970_17820): DNA helicase RecQ [K03654; EC 5.6.2.4]
- CP970_13725: transcription termination factor Rho [K03628]
- CP970_25155: transcription termination factor Rho [K03628]
- CP970_11655: ribonuclease J [K12574; EC 3.1.-.-]
- dnaK (CP970_05755): molecular chaperone DnaK [K04043]
- CP970_09550: Hsp70 family protein [K04043]
- CP970_09555: hypothetical protein [K04043]
- dnaK (CP970_20500): molecular chaperone DnaK [K04043]
- groL (CP970_17055): chaperonin GroEL [K04077; EC 5.6.1.7]
- groL (CP970_23940): chaperonin GroEL [K04077; EC 5.6.1.7]
- CP970_23225: RNA degradosome polyphosphate kinase [K00937; EC 2.7.4.1]
- CP970_21500: CCA tRNA nucleotidyltransferase [K00974; EC 2.7.7.72, 3.1.3.-, 3.1.4.-]
